EMBL GEMs Pleomorphomonas oryzae DSM 16300: Nucleotides
Organism: Pleomorphomonas oryzae DSM 16300
4 reactions and 3 genes.
The model file names no subsystems; reactions are grouped by the subsystem or pathway that their identifiers have in BiGG, VMH, KEGG or MetaCyc, so a group may be only a fragment of its pathway.

1. Adenylate kinase (d form)
   DAMP + DATP ⇌ 2 DADP  (cytosol)
   Genes: WP_026791929.1

2. Adenylate kinase
   CMP + CTP ⇌ 2 CDP  (cytosol)
   Genes: WP_026791929.1

3. Adenylate kinase
   CTP + DCMP ⇌ CDP + DCDP  (cytosol)
   Genes: WP_026791929.1

4. Sulfate adenylyltransferase, EC 2.7.7.4
   ATP + H+ + Sulfate → Adenosine 5'-phosphosulfate + Diphosphate  (cytosol)
   Genes: WP_026790233.1 and WP_036838423.1